Organism: Arabidopsis thaliana
Source: MapMan bin assignment (PLAZA 5.0)

Genes assigned to this bin (16):
AT5G44290, AT3G05050, cdc2cAt, AT1G71530, AT3G01085, AT1G74330, AT1G53050, AT1G03740, AT4G22940, AT5G50860, AT1G09600, AT1G54610, AT1G33770, IBS1, AT4G10010, AT1G57700

MapMan bin: Protein modification > phosphorylation > CMGC protein kinase superfamily > CDK protein kinase families > protein kinase (CDK9)
Identifier: 18.4.3.1.8
Parent bin: Protein modification > phosphorylation > CMGC protein kinase superfamily > CDK protein kinase families
